Pathway: Arginine and proline metabolism - Drosophila mojavensis
KEGG pathway dmo00330
Organism: Drosophila mojavensis (Eukaryotes > Animals > Insects > Diptera)
The steps and any description are KEGG's general ones. This genome's genes are matched to them by orthology.
Class: Metabolism > Amino acid metabolism

Proline metabolism (module M00972, complete in this genome):
1) L-Ornithine <=> L-Glutamate 5-semialdehyde. L-Ornithine + 2-Oxoglutarate <=> L-Glutamate 5-semialdehyde + L-Glutamate (R00667, EC 2.6.1.13). Catalysed by ornithine--oxo-acid transaminase: Dmoj_GI13506.
2) L-Glutamate 5-semialdehyde <=> (S)-1-Pyrroline-5-carboxylate. L-Glutamate 5-semialdehyde <=> (S)-1-Pyrroline-5-carboxylate + H2O (R03314). Non-enzymatic.
3) (S)-1-Pyrroline-5-carboxylate <=> L-Proline. L-Proline + NAD+ <=> (S)-1-Pyrroline-5-carboxylate + NADH + H+ (R01248, EC 1.5.1.2). Catalysed by pyrroline-5-carboxylate reductase: Dmoj_GI23448, Dmoj_GI24792. Alternatively: L-Proline + NADP+ <=> (S)-1-Pyrroline-5-carboxylate + NADPH + H+ (R01251, EC 1.5.1.2). Catalysed by pyrroline-5-carboxylate reductase: Dmoj_GI23448, Dmoj_GI24792.
4) L-Proline => (S)-1-Pyrroline-5-carboxylate. Reaction R01253. No gene is listed for this step.

Polyamine biosynthesis, arginine => ornithine => putrescine (module M00134, complete in this genome):
1) L-Arginine => L-Ornithine. L-Arginine + H2O <=> L-Ornithine + Urea (R00551, EC 3.5.3.1). Catalysed by arginase: Dmoj_GI15160.
2) L-Ornithine => Putrescine. L-Ornithine <=> Putrescine + CO2 (R00670, EC 4.1.1.17). Catalysed by ornithine decarboxylase: Dmoj_GI20395.

GABA biosynthesis, eukaryotes, putrescine => GABA (module M00135, complete in this genome):
1) Putrescine => N-Acetylputrescine. Reaction R01156. No gene is listed for this step.
2) N-Acetylputrescine => N4-Acetylaminobutanal. N-Acetylputrescine + H2O + Oxygen <=> N4-Acetylaminobutanal + Ammonia + Hydrogen peroxide (R04025, EC 1.4.3.4). Catalysed by monoamine oxidase: Dmoj_GI22096.
3) N4-Acetylaminobutanal => 4-Acetamidobutanoate. N4-Acetylaminobutanal + NAD+ + H2O <=> 4-Acetamidobutanoate + NADH + H+ (R05050, EC 1.2.1.3). Catalysed by aldehyde dehydrogenase (NAD+): Dmoj_GI17663, Dmoj_GI18106, Dmoj_GI18107, Dmoj_GI23295; aldehyde dehydrogenase family 7 member A1: Dmoj_GI13547.
4) 4-Acetamidobutanoate => 4-Aminobutanoate. Reaction R01987. No gene is listed for this step.

Polyamine biosynthesis, arginine => agmatine => putrescine => spermidine (module M00133, partly present):
1) L-Arginine => Agmatine. Reaction R00566. No gene is listed for this step.
2) Agmatine => Putrescine. Reaction R01157. No gene is listed for this step.
3) New starting compound: S-Adenosyl-L-methionine => S-Adenosylmethioninamine. S-Adenosyl-L-methionine + H+ <=> S-Adenosylmethioninamine + CO2 (R00178, EC 4.1.1.50). Catalysed by S-adenosylmethionine decarboxylase: Dmoj_GI21472.
4) S-Adenosylmethioninamine + Putrescine => Spermidine. S-Adenosylmethioninamine + Putrescine <=> 5'-Methylthioadenosine + Spermidine (R01920, EC 2.5.1.16). Catalysed by spermidine synthase: Dmoj_GI23961.

Further reactions:
  L-Arginine => L-Arginine phosphate. ATP + L-Arginine <=> ADP + L-Arginine phosphate (R00554, EC 2.7.3.3). Catalysed by arginine kinase: Dmoj_Tes114 (Dmoj_GI16848), Dmoj_GI22950.
  L-Arginine => N(omega)-Hydroxyarginine. L-Arginine + Oxygen + NADPH + H+ <=> N(omega)-Hydroxyarginine + NADP+ + H2O (R00558, EC 1.14.13.39). Catalysed by nitric-oxide synthase, brain: Dmoj_GI17812.
  N(omega)-Hydroxyarginine => Nitric oxide. NADPH + 2 N(omega)-Hydroxyarginine + 2 Oxygen + H+ <=> NADP+ + 2 Nitric oxide + 2 L-Citrulline + 2 H2O (R00111, EC 1.14.13.39). Catalysed by nitric-oxide synthase, brain: Dmoj_GI17812.
  4-Aminobutanoate => Homocarnosine. Homocarnosine + H2O <=> 4-Aminobutanoate + L-Histidine (R01992, EC 3.4.13.18). Catalysed by cytosolic nonspecific dipeptidase: Dmoj_GI19613, Dmoj_GI21918, Dmoj_GI26928.
  4-Aminobutyraldehyde => 4-Aminobutanoate. 4-Aminobutyraldehyde + NADP+ + H2O <=> 4-Aminobutanoate + NADPH + H+ (R01986, EC 1.2.1.3). Catalysed by aldehyde dehydrogenase (NAD+): Dmoj_GI17663, Dmoj_GI18106, Dmoj_GI18107, Dmoj_GI23295; aldehyde dehydrogenase family 7 member A1: Dmoj_GI13547.
  4-Aminobutyraldehyde => 4-Aminobutanoate. 4-Aminobutyraldehyde + NAD+ + H2O <=> 4-Aminobutanoate + NADH + H+ (R02549, EC 1.2.1.3). Catalysed by aldehyde dehydrogenase (NAD+): Dmoj_GI17663, Dmoj_GI18106, Dmoj_GI18107, Dmoj_GI23295; aldehyde dehydrogenase family 7 member A1: Dmoj_GI13547.
  Putrescine => N-Acetylputrescine. Acetyl-CoA + Putrescine <=> CoA + N-Acetylputrescine (R01154, EC 2.3.1.57). Catalysed by diamine N-acetyltransferase: Dmoj_GI10105.
  Spermine => Spermidine. Spermine + Oxygen + H2O <=> Spermidine + 3-Aminopropanal + Hydrogen peroxide (R09076, EC 1.5.3.16). Catalysed by spermine oxidase: Dmoj_GI12947, Dmoj_GI12948, Dmoj_GI19892, Dmoj_GI19893, Dmoj_GI22532.
  L-1-Pyrroline-3-hydroxy-5-carboxylate => Hydroxyproline. Hydroxyproline + NAD+ <=> L-1-Pyrroline-3-hydroxy-5-carboxylate + NADH + H+ (R03291, EC 1.5.1.2). Catalysed by pyrroline-5-carboxylate reductase: Dmoj_GI23448, Dmoj_GI24792.
  L-1-Pyrroline-3-hydroxy-5-carboxylate => Hydroxyproline. Hydroxyproline + NADP+ <=> L-1-Pyrroline-3-hydroxy-5-carboxylate + NADPH + H+ (R03293, EC 1.5.1.2). Catalysed by pyrroline-5-carboxylate reductase: Dmoj_GI23448, Dmoj_GI24792.

Other genes on the map:
  Dmoj_GI12338: uncharacterized protein, isoform
  Dmoj_GI16555: uncharacterized protein, isoform
  Dmoj_GI21543: uncharacterized protein, isoform

Modules complete in this genome:
  Polyamine biosynthesis, arginine => ornithine => putrescine (M00134)
  GABA biosynthesis, eukaryotes, putrescine => GABA (M00135)
  Proline biosynthesis, glutamate => proline (M00015)
  Proline metabolism (M00972)
